# Protein homeostasis > ubiquitin-proteasome system > N-degron pathways > Arg/N-degron pathway > Arg/N-recognin activities > type-I-residues E3 ubiquitin ligase (PRT6)

Organism: Eragrostis curvula
Source: MapMan bin assignment (PLAZA 5.0)

Genes assigned to this bin (2):
- EJB05_31572
- EJB05_31538

Identifier: 19.2.1.2.2.1
Parent bin: Protein homeostasis > ubiquitin-proteasome system > N-degron pathways > Arg/N-degron pathway > Arg/N-recognin activities
